Organism: Thiohalophilus thiocyanatoxydans. Proteins placed by automatic annotation (unreviewed entries).

Other members. Genes: efp (EDC23_1446, A0A4R8IUZ2)

Pathway: polypeptide chain elongation (protein biosynthesis) in Thiohalophilus thiocyanatoxydans.
